EMBL GEMs Isosphaera pallida ATCC 43644: Cell Envelope Biosynthesis
Organism: Isosphaera pallida ATCC 43644
109 reactions and 34 genes.
The model file names no subsystems; reactions are grouped by the subsystem or pathway that their identifiers have in BiGG, VMH, KEGG or MetaCyc, so a group may be only a fragment of its pathway.

1. 3-oxoacyl-[acyl-carrier-protein] reductase (n-C4:0) (3OAR40), EC 1.1.1.100
   Acetoacetyl-ACP + H+ + NADPH <=> (3R)-3-Hydroxyacyl-[acyl-carrier protein] + NADP+  (cytosol)
   Genes: WP_013563335.1 or WP_013564793.1 or WP_013565619.1 or WP_052298776.1

2. 3-hydroxyacyl-[acyl-carrier-protein] dehydratase (n-C4:0) (3HAD40), EC 4.2.1.58
   (3R)-3-Hydroxyacyl-[acyl-carrier protein] => But-2-enoyl-[acyl-carrier protein] + H2O  (cytosol)
   Genes: WP_013563630.1 or WP_013563737.1 or WP_044253205.1

3. Enoyl-[acyl-carrier-protein] reductase (NADH) (n-C4:0) (EAR40x), EC 2.3.1.-
   But-2-enoyl-[acyl-carrier protein] + H+ + NADH => Butyryl-ACP (n-C4:0ACP) + NAD+  (cytosol)
   Genes: WP_013565237.1

4. 3-oxoacyl-[acyl-carrier-protein] synthase (n-C6:0) (3OAS60), EC 2.3.1.86
   Butyryl-ACP (n-C4:0ACP) + H+ + Malonyl-[acyl-carrier protein] => 3-Oxohexanoyl-[acyl-carrier protein] + Acyl carrier protein + CO2  (cytosol)
   Genes: WP_013564113.1 or WP_013564839.1 or WP_013564873.1

5. 3-oxoacyl-[acyl-carrier-protein] reductase (n-C6:0) (3OAR60), EC 2.3.1.86
   3-Oxohexanoyl-[acyl-carrier protein] + H+ + NADPH <=> (R)-3-Hydroxyhexanoyl-[acyl-carrier protein] + NADP+  (cytosol)
   Genes: WP_013563335.1 or WP_013564793.1 or WP_013565619.1 or WP_052298776.1

6. 3-hydroxyacyl-[acyl-carrier-protein] dehydratase (n-C6:0) (3HAD60), EC 4.2.1.59
   (R)-3-Hydroxyhexanoyl-[acyl-carrier protein] => H2O + Trans-Hex-2-enoyl-[acyl-carrier protein]  (cytosol)
   Genes: WP_013563630.1 or WP_013563737.1 or WP_044253205.1

7. Enoyl-[acyl-carrier-protein] reductase (NADH) (n-C6:0) (EAR60x), EC 2.3.1.-
   H+ + NADH + Trans-Hex-2-enoyl-[acyl-carrier protein] => Hexanoyl-ACP (n-C6:0ACP) + NAD+  (cytosol)
   Genes: WP_013565237.1

8. 3-oxoacyl-[acyl-carrier-protein] synthase (n-C8:0) (3OAS80), EC 2.3.1.86
   H+ + Hexanoyl-ACP (n-C6:0ACP) + Malonyl-[acyl-carrier protein] => 3-Oxooctanoyl-[acyl-carrier protein] + Acyl carrier protein + CO2  (cytosol)
   Genes: WP_013564113.1 or WP_013564839.1 or WP_013564873.1

9. 3-oxoacyl-[acyl-carrier-protein] reductase (n-C8:0) (3OAR80), EC 2.3.1.86
   3-Oxooctanoyl-[acyl-carrier protein] + H+ + NADPH <=> (R)-3-Hydroxyoctanoyl-[acyl-carrier protein] + NADP+  (cytosol)
   Genes: WP_013563335.1 or WP_013564793.1 or WP_013565619.1 or WP_052298776.1

10. 3-hydroxyacyl-[acyl-carrier-protein] dehydratase (n-C8:0) (3HAD80), EC 4.2.1.59
   (R)-3-Hydroxyoctanoyl-[acyl-carrier protein] => H2O + Trans-Oct-2-enoyl-[acyl-carrier protein]  (cytosol)
   Genes: WP_013563630.1 or WP_013563737.1 or WP_044253205.1

11. Enoyl-[acyl-carrier-protein] reductase (NADH) (n-C8:0) (EAR80x), EC 2.3.1.-
   H+ + NADH + Trans-Oct-2-enoyl-[acyl-carrier protein] => NAD+ + Octanoyl-ACP (n-C8:0ACP)  (cytosol)
   Genes: WP_013565237.1

12. 3-oxoacyl-[acyl-carrier-protein] synthase (n-C10:0) (3OAS100), EC 2.3.1.86
   H+ + Malonyl-[acyl-carrier protein] + Octanoyl-ACP (n-C8:0ACP) => 3-Oxodecanoyl-[acyl-carrier protein] + Acyl carrier protein + CO2  (cytosol)
   Genes: WP_013564113.1 or WP_013564839.1 or WP_013564873.1

13. 3-oxoacyl-[acyl-carrier-protein] reductase (n-C10:0) (3OAR100), EC 2.3.1.86
   3-Oxodecanoyl-[acyl-carrier protein] + H+ + NADPH <=> (R)-3-Hydroxydecanoyl-[acyl-carrier protein] + NADP+  (cytosol)
   Genes: WP_013563335.1 or WP_013564793.1 or WP_013565619.1 or WP_052298776.1

14. 3-hydroxyacyl-[acyl-carrier-protein] dehydratase (n-C10:0) (3HAD100), EC 4.2.1.59
   (R)-3-Hydroxydecanoyl-[acyl-carrier protein] => H2O + Trans-Dec-2-enoyl-[acyl-carrier protein]  (cytosol)
   Genes: WP_013563630.1 or WP_013563737.1 or WP_044253205.1

15. Enoyl-[acyl-carrier-protein] reductase (NADH) (n-C10:0) (EAR100x), EC 2.3.1.-
   H+ + NADH + Trans-Dec-2-enoyl-[acyl-carrier protein] => Decanoyl-ACP (n-C10:0ACP) + NAD+  (cytosol)
   Genes: WP_013565237.1

16. 3-oxoacyl-[acyl-carrier-protein] synthase (n-C12:0) (3OAS120), EC 2.3.1.86
   Decanoyl-ACP (n-C10:0ACP) + H+ + Malonyl-[acyl-carrier protein] => 3-Oxododecanoyl-[acyl-carrier protein] + Acyl carrier protein + CO2  (cytosol)
   Genes: WP_013564113.1 or WP_013564839.1 or WP_013564873.1

17. 3-oxoacyl-[acyl-carrier-protein] reductase (n-C12:0) (3OAR120), EC 2.3.1.86
   3-Oxododecanoyl-[acyl-carrier protein] + H+ + NADPH <=> (R)-3-Hydroxydodecanoyl-[acyl-carrier protein] + NADP+  (cytosol)
   Genes: WP_013563335.1 or WP_013564793.1 or WP_013565619.1 or WP_052298776.1

18. 3-hydroxyacyl-[acyl-carrier-protein] dehydratase (n-C12:0) (3HAD120), EC 4.2.1.59
   (R)-3-Hydroxydodecanoyl-[acyl-carrier protein] => H2O + Trans-Dodec-2-enoyl-[acyl-carrier protein]  (cytosol)
   Genes: WP_013563630.1 or WP_013563737.1 or WP_044253205.1

19. Enoyl-[acyl-carrier-protein] reductase (NADH) (n-C12:0) (EAR120x), EC 2.3.1.-
   H+ + NADH + Trans-Dodec-2-enoyl-[acyl-carrier protein] => Dodecanoyl-ACP (n-C12:0ACP) + NAD+  (cytosol)
   Genes: WP_013565237.1

20. 3-oxoacyl-[acyl-carrier-protein] synthase (n-C14:0) (3OAS140), EC 2.3.1.86
   Dodecanoyl-ACP (n-C12:0ACP) + H+ + Malonyl-[acyl-carrier protein] => 3-Oxotetradecanoyl-[acyl-carrier protein] + Acyl carrier protein + CO2  (cytosol)
   Genes: WP_013564113.1 or WP_013564839.1 or WP_013564873.1

21. 3-oxoacyl-[acyl-carrier-protein] reductase (n-C14:0) (3OAR140), EC 2.3.1.86
   3-Oxotetradecanoyl-[acyl-carrier protein] + H+ + NADPH <=> (R)-3-Hydroxytetradecanoyl-[acyl-carrier protein] + NADP+  (cytosol)
   Genes: WP_013563335.1 or WP_013564793.1 or WP_013565619.1 or WP_052298776.1

22. 3-hydroxyacyl-[acyl-carrier-protein] dehydratase (n-C14:0) (3HAD140), EC 4.2.1.59
   (R)-3-Hydroxytetradecanoyl-[acyl-carrier protein] => H2O + Trans-Tetradec-2-enoyl-[acyl-carrier protein]  (cytosol)
   Genes: WP_013563630.1 or WP_013563737.1 or WP_044253205.1

23. Enoyl-[acyl-carrier-protein] reductase (NADH) (n-C14:0) (EAR140x), EC 2.3.1.-
   H+ + NADH + Trans-Tetradec-2-enoyl-[acyl-carrier protein] => Myristoyl-ACP (n-C14:0ACP) + NAD+  (cytosol)
   Genes: WP_013565237.1

24. 3-oxoacyl-[acyl-carrier-protein] synthase (n-C16:0) (3OAS160), EC 2.3.1.86
   H+ + Malonyl-[acyl-carrier protein] + Myristoyl-ACP (n-C14:0ACP) => 3-Oxohexadecanoyl-[acyl-carrier protein] + Acyl carrier protein + CO2  (cytosol)
   Genes: WP_013564113.1 or WP_013564839.1 or WP_013564873.1

25. 3-oxoacyl-[acyl-carrier-protein] reductase (n-C16:0) (3OAR160), EC 2.3.1.86
   3-Oxohexadecanoyl-[acyl-carrier protein] + H+ + NADPH <=> R-3-hydroxypalmitoyl-[acyl-carrier protein] + NADP+  (cytosol)
   Genes: WP_013563335.1 or WP_013564793.1 or WP_013565619.1 or WP_052298776.1

26. 3-hydroxyacyl-[acyl-carrier-protein] dehydratase (n-C16:0) (3HAD160), EC 4.2.1.59
   R-3-hydroxypalmitoyl-[acyl-carrier protein] => H2O + Trans-Hexadec-2-enoyl-[acyl-carrier protein]  (cytosol)
   Genes: WP_013563630.1 or WP_013563737.1 or WP_044253205.1

27. Enoyl-[acyl-carrier-protein] reductase (NADH) (n-C16:0) (EAR160x), EC 1.3.1.9
   H+ + NADH + Trans-Hexadec-2-enoyl-[acyl-carrier protein] => NAD+ + Palmitoyl-ACP (n-C16:0ACP)  (cytosol)
   Genes: WP_013565237.1

28. 3-oxoacyl-[acyl-carrier-protein] synthase (n-C18:0) (3OAS180), EC 2.3.1.41
   H+ + Malonyl-[acyl-carrier protein] + Palmitoyl-ACP (n-C16:0ACP) => 3-Oxooctadecanoyl-[acyl-carrier protein] + Acyl carrier protein + CO2  (cytosol)
   Genes: WP_013564113.1 or WP_013564839.1 or WP_013564873.1

29. 3-oxoacyl-[acyl-carrier-protein] reductase (n-C18:0) (3OAR180), EC 1.1.1.100
   3-Oxooctadecanoyl-[acyl-carrier protein] + H+ + NADPH <=> (R)-3-Hydroxyoctadecanoyl-[acyl-carrier protein] + NADP+  (cytosol)
   Genes: WP_013563335.1 or WP_013564793.1 or WP_013565619.1 or WP_052298776.1

30. 3-hydroxyacyl-[acyl-carrier-protein] dehydratase (n-C18:0) (3HAD180), EC 4.2.1.61
   (R)-3-Hydroxyoctadecanoyl-[acyl-carrier protein] => H2O + Trans-octadec-2-enoyl-[acyl-carrier protein]  (cytosol)
   Genes: WP_013563630.1 or WP_013563737.1 or WP_044253205.1

31. Enoyl-[acyl-carrier-protein] reductase (NADH) (n-C18:0) (EAR180x), EC 1.3.1.9
   H+ + NADH + Trans-octadec-2-enoyl-[acyl-carrier protein] => NAD+ + Octadecanoyl-ACP (n-C18:0ACP)  (cytosol)
   Genes: WP_013565237.1

32. Enoyl-[acyl-carrier-protein] reductase (NADPH) (n-C18:0) (EAR180y), EC 1.3.1.10
   H+ + NADPH + Trans-octadec-2-enoyl-[acyl-carrier protein] => NADP+ + Octadecanoyl-ACP (n-C18:0ACP)  (cytosol)
   Genes: WP_013565237.1

33. Acyl-[acyl-carrier-protein] synthetase (n-C14:0) (AACPS1), EC 6.2.1.20
   Acyl carrier protein + ATP + Tetradecanoate (n-C14:0) => AMP + Myristoyl-ACP (n-C14:0ACP) + Diphosphate  (cytosol)
   Genes: WP_013563922.1 or WP_052298716.1 or (WP_013564114.1 and WP_052298716.1)

34. Acyl-[acyl-carrier-protein] synthetase  (n-C14:1) (AACPS2), EC 6.2.1.20
   Acyl carrier protein + ATP + Tetradecenoate (n-C14:1) => AMP + Diphosphate + Cis-tetradec-7-enoyl-[acyl-carrier protein] (n-C14:1)  (cytosol)
   Genes: WP_013563922.1 or WP_052298716.1 or (WP_013564114.1 and WP_052298716.1)

35. 3-oxoacyl-[acyl-carrier-protein] synthase (n-C16:1) (3OAS161), EC 2.3.1.41
   H+ + Malonyl-[acyl-carrier protein] + Cis-tetradec-7-enoyl-[acyl-carrier protein] (n-C14:1) => 3-oxo-cis-palm-9-eoyl-[acyl-carrier protein] + Acyl carrier protein + CO2  (cytosol)
   Genes: WP_013564113.1 or WP_013564839.1 or WP_013564873.1

36. 3-oxoacyl-[acyl-carrier-protein] reductase (n-C16:1) (3OAR161), EC 1.1.1.100
   3-oxo-cis-palm-9-eoyl-[acyl-carrier protein] + H+ + NADPH => (R)-3-hydroxy-cis-palm-9-eoyl-[acyl-carrier protein] + NADP+  (cytosol)
   Genes: WP_013563335.1 or WP_013564793.1 or WP_013565619.1 or WP_052298776.1

37. 3-hydroxyacyl-[acyl-carrier-protein] dehydratase (n-C16:1) (3HAD161), EC 4.2.1.61
   (R)-3-hydroxy-cis-palm-9-eoyl-[acyl-carrier protein] => H2O + Trans-3-cis-9-palmitoleoyl-[acyl-carrier protein]  (cytosol)
   Genes: WP_013563630.1 or WP_013563737.1 or WP_044253205.1

38. Enoyl-[acyl-carrier-protein] reductase (NADH) (n-C16:1) (EAR161x), EC 1.3.1.9
   H+ + NADH + Trans-3-cis-9-palmitoleoyl-[acyl-carrier protein] => Cis-hexadec-9-enoyl-[acyl-carrier protein] (n-C16:1) + NAD+  (cytosol)
   Genes: WP_013565237.1

39. 3-oxoacyl-[acyl-carrier-protein] synthase (n-C18:1) (3OAS181), EC 2.3.1.179
   H+ + Cis-hexadec-9-enoyl-[acyl-carrier protein] (n-C16:1) + Malonyl-[acyl-carrier protein] => 3-oxo-cis-vacc-11-enoyl-[acyl-carrier protein] + Acyl carrier protein + CO2  (cytosol)
   Genes: WP_013564113.1 or WP_013564839.1 or WP_013564873.1

40. 3-oxoacyl-[acyl-carrier-protein] reductase (n-C18:1) (3OAR181), EC 1.1.1.100
   3-oxo-cis-vacc-11-enoyl-[acyl-carrier protein] + H+ + NADPH => (R)-3-hydroxy-cis-vacc-11-enoyl-[acyl-carrier protein] + NADP+  (cytosol)
   Genes: WP_013563335.1 or WP_013564793.1 or WP_013565619.1 or WP_052298776.1

41. 3-hydroxyacyl-[acyl-carrier-protein] dehydratase (n-C18:1) (3HAD181), EC 4.2.1.61
   (R)-3-hydroxy-cis-vacc-11-enoyl-[acyl-carrier protein] => H2O + Trans-3-cis-11-vacceoyl-[acyl-carrier protein]  (cytosol)
   Genes: WP_013563630.1 or WP_013563737.1 or WP_044253205.1

42. Enoyl-[acyl-carrier-protein] reductase (NADH) (n-C18:1) (EAR181x), EC 1.3.1.9
   H+ + NADH + Trans-3-cis-11-vacceoyl-[acyl-carrier protein] => NAD+ + Cis-octadec-11-enoyl-[acyl-carrier protein] (n-C18:1)  (cytosol)
   Genes: WP_013565237.1

43. Enoyl-[acyl-carrier-protein] reductase (NADPH) (n-C18:1) (EAR181y), EC 1.3.1.10
   H+ + NADPH + Trans-3-cis-11-vacceoyl-[acyl-carrier protein] => NADP+ + Cis-octadec-11-enoyl-[acyl-carrier protein] (n-C18:1)  (cytosol)
   Genes: WP_013565237.1

44. Acyl-[acyl-carrier-protein] synthetase  (n-C16:0) (AACPS3), EC 6.2.1.20
   Acyl carrier protein + ATP + Hexadecanoate (n-C16:0) => AMP + Palmitoyl-ACP (n-C16:0ACP) + Diphosphate  (cytosol)
   Genes: WP_013563922.1 or WP_052298716.1 or (WP_013564114.1 and WP_052298716.1)

45. Acyl-[acyl-carrier-protein] synthetase  (n-C16:1) (AACPS4)
   Acyl carrier protein + ATP + Hexadecenoate (n-C16:1) => AMP + Cis-hexadec-9-enoyl-[acyl-carrier protein] (n-C16:1) + Diphosphate  (cytosol)
   Genes: WP_013563922.1 or WP_052298716.1 or (WP_013564114.1 and WP_052298716.1)

46. Acyl-[acyl-carrier-protein] synthetase  (n-C18:1) (AACPS5)
   Acyl carrier protein + ATP + Octadecenoate (n-C18:1) => AMP + Cis-octadec-11-enoyl-[acyl-carrier protein] (n-C18:1) + Diphosphate  (cytosol)
   Genes: WP_013563922.1 or WP_052298716.1 or (WP_013564114.1 and WP_052298716.1)

47. Acyl-[acyl-carrier-protein] synthetase  (n-C18:0) (AACPS6), EC 6.2.1.20
   Acyl carrier protein + ATP + Octadecanoate (n-C18:0) => AMP + Octadecanoyl-ACP (n-C18:0ACP) + Diphosphate  (cytosol)
   Genes: WP_013563922.1 or (WP_013564114.1 and WP_052298716.1)

48. Acyl-[acyl-carrier-protein] synthetase  (n-C12:0) (AACPS7), EC 6.2.1.
   Acyl carrier protein + ATP + Dodecanoate (n-C12:0) => AMP + Dodecanoyl-ACP (n-C12:0ACP) + Diphosphate  (cytosol)
   Genes: WP_013563922.1 or (WP_013564114.1 and WP_052298716.1)

49. Acyl-[acyl-carrier-protein] synthetase  (n-C10:0) (AACPS8), EC 6.2.1.20
   Acyl carrier protein + ATP + Decanoate (n-C10:0) => AMP + Decanoyl-ACP (n-C10:0ACP) + Diphosphate  (cytosol)
   Genes: WP_013563922.1 or (WP_013564114.1 and WP_052298716.1)

50. Acyl-[acyl-carrier-protein] synthetase  (n-C8:0) (AACPS9), EC 6.2.1.
   Acyl carrier protein + ATP + Octanoate (n-C8:0) => AMP + Octanoyl-ACP (n-C8:0ACP) + Diphosphate  (cytosol)
   Genes: WP_013563922.1 or (WP_013564114.1 and WP_052298716.1)

51. Fatty-acyl-ACP hydrolase (FA80ACPHi), EC 3.1.2.21
   H2O + Octanoyl-ACP (n-C8:0ACP) => Acyl carrier protein + H+ + Octanoate (n-C8:0)  (cytosol)

52. Enoyl-[acyl-carrier-protein] reductase (NADPH) (n-C16:1) (EAR161y), EC 1.3.1.10
   H+ + NADPH + Trans-3-cis-9-palmitoleoyl-[acyl-carrier protein] => Cis-hexadec-9-enoyl-[acyl-carrier protein] (n-C16:1) + NADP+  (cytosol)
   Genes: WP_013565237.1

53. Enoyl-[acyl-carrier-protein] reductase (NADPH) (n-C16:0) (EAR160y), EC 1.3.1.10
   H+ + NADPH + Trans-Hexadec-2-enoyl-[acyl-carrier protein] => NADP+ + Palmitoyl-ACP (n-C16:0ACP)  (cytosol)
   Genes: WP_013565237.1

54. Enoyl-[acyl-carrier-protein] reductase (NADPH) (n-C14:0) (EAR140y), EC 2.3.1.86
   H+ + NADPH + Trans-Tetradec-2-enoyl-[acyl-carrier protein] => Myristoyl-ACP (n-C14:0ACP) + NADP+  (cytosol)
   Genes: WP_013565237.1

55. Enoyl-[acyl-carrier-protein] reductase (NADPH) (n-C12:0) (EAR120y), EC 2.3.1.86
   H+ + NADPH + Trans-Dodec-2-enoyl-[acyl-carrier protein] => Dodecanoyl-ACP (n-C12:0ACP) + NADP+  (cytosol)
   Genes: WP_013565237.1

56. Enoyl-[acyl-carrier-protein] reductase (NADPH) (n-C10:0) (EAR100y), EC 2.3.1.86
   H+ + NADPH + Trans-Dec-2-enoyl-[acyl-carrier protein] => Decanoyl-ACP (n-C10:0ACP) + NADP+  (cytosol)
   Genes: WP_013565237.1

57. Trans-2-decenoyl-ACP isomerase (T2DECAI)
   Trans-Dec-2-enoyl-[acyl-carrier protein] <=> Cis-dec-3-enoyl-[acyl-carrier protein] (n-C10:1)  (cytosol)
   Genes: WP_013563630.1

58. 3-oxoacyl-[acyl-carrier-protein] synthase (n-C12:1) (3OAS121), EC 2.3.1.41
   Cis-dec-3-enoyl-[acyl-carrier protein] (n-C10:1) + H+ + Malonyl-[acyl-carrier protein] => 3-oxo-cis-dodec-5-enoyl-[acyl-carrier protein] + Acyl carrier protein + CO2  (cytosol)
   Genes: WP_013564113.1 or WP_013564839.1 or WP_013564873.1

59. 3-oxoacyl-[acyl-carrier-protein] reductase (n-C12:1) (3OAR121), EC 1.1.1.100
   3-oxo-cis-dodec-5-enoyl-[acyl-carrier protein] + H+ + NADPH => (R)-3-hydroxy-cis-dodec-5-enoyl-[acyl-carrier protein] + NADP+  (cytosol)
   Genes: WP_013563335.1 or WP_013564793.1 or WP_013565619.1 or WP_052298776.1

60. 3-hydroxyacyl-[acyl-carrier-protein] dehydratase (n-C12:1) (3HAD121), EC 4.2.1.61
   (R)-3-hydroxy-cis-dodec-5-enoyl-[acyl-carrier protein] => H2O + Trans-3-cis-5-dodecenoyl-[acyl-carrier protein]  (cytosol)
   Genes: WP_013563630.1 or WP_013563737.1 or WP_044253205.1

61. Enoyl-[acyl-carrier-protein] reductase (NADH) (n-C12:1) (EAR121x), EC 1.3.1.9
   H+ + NADH + Trans-3-cis-5-dodecenoyl-[acyl-carrier protein] => Cis-dodec-5-enoyl-[acyl-carrier protein] (n-C12:1) + NAD+  (cytosol)
   Genes: WP_013565237.1

62. 3-oxoacyl-[acyl-carrier-protein] synthase (n-C14:1) (3OAS141), EC 2.3.1.41
   Cis-dodec-5-enoyl-[acyl-carrier protein] (n-C12:1) + H+ + Malonyl-[acyl-carrier protein] => 3-oxo-cis-myristol-7-eoyl-[acyl-carrier protein] + Acyl carrier protein + CO2  (cytosol)
   Genes: WP_013564113.1 or WP_013564839.1 or WP_013564873.1

63. 3-oxoacyl-[acyl-carrier-protein] reductase (n-C14:1) (3OAR141), EC 1.1.1.100
   3-oxo-cis-myristol-7-eoyl-[acyl-carrier protein] + H+ + NADPH => (R)-3-hydroxy-cis-myristol-7-eoyl-[acyl-carrier protein] + NADP+  (cytosol)
   Genes: WP_013563335.1 or WP_013564793.1 or WP_013565619.1 or WP_052298776.1

64. 3-hydroxyacyl-[acyl-carrier-protein] dehydratase (n-C14:1) (3HAD141), EC 4.2.1.61
   (R)-3-hydroxy-cis-myristol-7-eoyl-[acyl-carrier protein] => H2O + Trans-3-cis-7-myristoleoyl-[acyl-carrier protein]  (cytosol)
   Genes: WP_013563630.1 or WP_013563737.1 or WP_044253205.1

65. Enoyl-[acyl-carrier-protein] reductase (NADH) (n-C14:1) (EAR141x), EC 1.3.1.9
   H+ + NADH + Trans-3-cis-7-myristoleoyl-[acyl-carrier protein] => NAD+ + Cis-tetradec-7-enoyl-[acyl-carrier protein] (n-C14:1)  (cytosol)
   Genes: WP_013565237.1

66. Enoyl-[acyl-carrier-protein] reductase (NADPH) (n-C14:1) (EAR141y), EC 1.3.1.10
   H+ + NADPH + Trans-3-cis-7-myristoleoyl-[acyl-carrier protein] => NADP+ + Cis-tetradec-7-enoyl-[acyl-carrier protein] (n-C14:1)  (cytosol)
   Genes: WP_013565237.1

67. Enoyl-[acyl-carrier-protein] reductase (NADPH) (n-C12:1) (EAR121y), EC 1.3.1.10
   H+ + NADPH + Trans-3-cis-5-dodecenoyl-[acyl-carrier protein] => Cis-dodec-5-enoyl-[acyl-carrier protein] (n-C12:1) + NADP+  (cytosol)
   Genes: WP_013565237.1

68. Enoyl-[acyl-carrier-protein] reductase (NADPH) (n-C8:0) (EAR80y), EC 2.3.1.86
   H+ + NADPH + Trans-Oct-2-enoyl-[acyl-carrier protein] => NADP+ + Octanoyl-ACP (n-C8:0ACP)  (cytosol)
   Genes: WP_013565237.1

69. Enoyl-[acyl-carrier-protein] reductase (NADPH) (n-C6:0) (EAR60y), EC 2.3.1.86
   H+ + NADPH + Trans-Hex-2-enoyl-[acyl-carrier protein] => Hexanoyl-ACP (n-C6:0ACP) + NADP+  (cytosol)
   Genes: WP_013565237.1

70. Enoyl-[acyl-carrier-protein] reductase (NADPH) (n-C4:0) (EAR40y), EC 2.3.1.86
   But-2-enoyl-[acyl-carrier protein] + H+ + NADPH => Butyryl-ACP (n-C4:0ACP) + NADP+  (cytosol)
   Genes: WP_013565237.1

71. D-alanine-D-alanine ligase (reversible) (ALAALAr), EC 6.3.2.4
   2 D-Alanine + ATP <=> ADP + D-Alanyl-D-alanine + H+ + Phosphate  (cytosol)

72. UDP-N-acetylmuramoyl-L-alanyl-D-glutamyl-meso-2,6-diaminopimeloyl-D-alanyl-D-alanine synthetase (UGMDDS), EC 6.3.2.10
   D-Alanyl-D-alanine + ATP + UDP-N-acetylmuramoyl-L-alanyl-D-gamma-glutamyl-meso-2,6-diaminopimelate => ADP + H+ + Phosphate + UDP-N-acetylmuramoyl-L-alanyl-D-glutamyl-meso-2,6-diaminopimeloyl-D-alanyl-D-alanine  (cytosol)

73. Phospho-N-acetylmuramoyl-pentapeptide-transferase (meso-2,6-diaminopimelate) (PAPPT3), EC 2.7.8.13
   Undecaprenyl phosphate + UDP-N-acetylmuramoyl-L-alanyl-D-glutamyl-meso-2,6-diaminopimeloyl-D-alanyl-D-alanine => Undecaprenyl-diphospho-N-acetylmuramoyl-L-alanyl-D-glutamyl-meso-2,6-diaminopimeloyl-D-alanyl-D-alanine + UMP  (cytosol)

74. UDP-N-acetylglucosamine-N-acetylmuramyl-(pentapeptide)pyrophosphoryl-undecaprenol N-acetylglucosamine transferase (UAGPT3), EC 2.4.1.227
   UDP-N-acetyl-D-glucosamine + Undecaprenyl-diphospho-N-acetylmuramoyl-L-alanyl-D-glutamyl-meso-2,6-diaminopimeloyl-D-alanyl-D-alanine => H+ + Undecaprenyl-diphospho-N-acetylmuramoyl-(N-acetylglucosamine)-L-ala-D-glu-meso-2,6-diaminopimeloyl-D-ala-D-ala + UDP  (cytosol)

75. PBP substrate translocator (UAAGMDt)
   Undecaprenyl-diphospho-N-acetylmuramoyl-(N-acetylglucosamine)-L-ala-D-glu-meso-2,6-diaminopimeloyl-D-ala-D-ala [cytosol] <=> Undecaprenyl-diphospho-N-acetylmuramoyl-(N-acetylglucosamine)-L-ala-D-glu-meso-2,6-diaminopimeloyl-D-ala-D-ala [extracellular space]

76. Fatty-acid-CoA thioesterase (decanoate) (FACOAE100), EC 3.1.2.2
   Decanoyl-CoA (n-C10:0CoA) + H2O => CoA + Decanoate (n-C10:0) + H+  (cytosol)

77. Fatty-acid-CoA ligase (dodecanoate transport via vectoral Co-A coupling) (FACOAL120t2pp)
   ATP [cytosol] + CoA [cytosol] + Dodecanoate (n-C12:0) [periplasm] + H+ [periplasm] => AMP [cytosol] + Dodecanoyl-CoA (n-C12:0CoA) [cytosol] + H+ [cytosol] + Diphosphate [cytosol]
   Genes: WP_081458927.1

78. Fatty-acid-CoA ligase (tetradecanoate transport via vectoral Co-A coupling) (FACOAL140t2pp)
   ATP [cytosol] + CoA [cytosol] + H+ [periplasm] + Tetradecanoate (n-C14:0) [periplasm] => AMP [cytosol] + H+ [cytosol] + Diphosphate [cytosol] + Tetradecanoyl-CoA (n-C14:0CoA) [cytosol]
   Genes: WP_081458927.1

79. Fatty-acid-CoA thioesterase (tetradecanoate) (FACOAE140), EC 3.1.2.2
   H2O + Tetradecanoyl-CoA (n-C14:0CoA) => CoA + H+ + Tetradecanoate (n-C14:0)  (cytosol)

80. Fatty-acid-CoA ligase (tetradecenoate transport via vectoral Co-A coupling) (FACOAL141t2pp)
   ATP [cytosol] + CoA [cytosol] + H+ [periplasm] + Tetradecenoate (n-C14:1) [periplasm] => AMP [cytosol] + H+ [cytosol] + Diphosphate [cytosol] + Tetradecenoyl-CoA (n-C14:1CoA) [cytosol]
   Genes: WP_081458927.1

81. Fatty-acid-CoA ligase (hexadecanoate transport via vectoral Co-A coupling) (FACOAL160t2pp)
   ATP [cytosol] + CoA [cytosol] + H+ [periplasm] + Hexadecanoate (n-C16:0) [periplasm] => AMP [cytosol] + H+ [cytosol] + Palmitoyl-CoA (n-C16:0CoA) [cytosol] + Diphosphate [cytosol]
   Genes: WP_081458927.1

82. Fatty-acid-CoA thioesterase (hexadecanoate) (FACOAE160), EC 3.1.2.22
   H2O + Palmitoyl-CoA (n-C16:0CoA) => CoA + H+ + Hexadecanoate (n-C16:0)  (cytosol)

83. Fatty-acid-CoA ligase (hexadecenoate transport via vectoral Co-A coupling) (FACOAL161t2pp)
   ATP [cytosol] + CoA [cytosol] + H+ [periplasm] + Hexadecenoate (n-C16:1) [periplasm] => AMP [cytosol] + H+ [cytosol] + Hexadecenoyl-CoA (n-C16:1CoA) [cytosol] + Diphosphate [cytosol]
   Genes: WP_081458927.1

84. Fatty-acid-CoA thioesterase (hexadecenoate) (FACOAE161)
   H2O + Hexadecenoyl-CoA (n-C16:1CoA) => CoA + H+ + Hexadecenoate (n-C16:1)  (cytosol)

85. Fatty-acid-CoA ligase (octadecanoate transport via vectoral Co-A coupling) (FACOAL180t2pp)
   ATP [cytosol] + CoA [cytosol] + H+ [periplasm] + Octadecanoate (n-C18:0) [periplasm] => AMP [cytosol] + H+ [cytosol] + Diphosphate [cytosol] + Stearoyl-CoA (n-C18:0CoA) [cytosol]
   Genes: WP_081458927.1

86. Fatty-acid-CoA thioesterase (octadecanoate) (FACOAE180), EC 3.1.2.2
   H2O + Stearoyl-CoA (n-C18:0CoA) => CoA + H+ + Octadecanoate (n-C18:0)  (cytosol)

87. Fatty-acid-CoA ligase (octadecenoate transport via vectoral Co-A coupling) (FACOAL181t2pp)
   ATP [cytosol] + CoA [cytosol] + H+ [periplasm] + Octadecenoate (n-C18:1) [periplasm] => AMP [cytosol] + H+ [cytosol] + Octadecenoyl-CoA (n-C18:1CoA) [cytosol] + Diphosphate [cytosol]
   Genes: WP_081458927.1

88. Fatty-acid-CoA ligase (hexanoate transport via vectoral Co-A coupling) (FACOAL60t2pp)
   ATP [cytosol] + CoA [cytosol] + H+ [periplasm] + Hexanoate (n-C6:0) [periplasm] => AMP [cytosol] + H+ [cytosol] + Hexanoyl-CoA (n-C6:0CoA) [cytosol] + Diphosphate [cytosol]
   Genes: WP_081458927.1

89. Glucosamine-1-phosphate N-acetyltransferase (G1PACT), EC 2.3.1.157
   Acetyl-CoA + D-Glucosamine 1-phosphate => N-Acetyl-D-glucosamine 1-phosphate + CoA + H+  (cytosol)
   Genes: WP_013563350.1 or WP_013565948.1

90. UDP-N-acetylglucosamine diphosphorylase (UAGDP), EC 2.7.7.23
   N-Acetyl-D-glucosamine 1-phosphate + H+ + UTP => Diphosphate + UDP-N-acetyl-D-glucosamine  (cytosol)
   Genes: WP_013563350.1 or WP_013565948.1

91. UDP-N-acetylglucosamine 1-carboxyvinyltransferase (UAGCVT), EC 2.5.1.7
   Phosphoenolpyruvate + UDP-N-acetyl-D-glucosamine => Phosphate + UDP-N-acetyl-3-O-(1-carboxyvinyl)-D-glucosamine  (cytosol)

92. UDP-N-acetylenolpyruvoylglucosamine reductase (UAPGR), EC 1.3.1.98
   H+ + NADPH + UDP-N-acetyl-3-O-(1-carboxyvinyl)-D-glucosamine => NADP+ + UDP-N-acetylmuramate  (cytosol)
   Genes: WP_013566245.1

93. Alpha-D-glucose cytidylyltransferase (G1PCTYT), EC 2.7.7.33
   CTP + D-Glucose 1-phosphate + H+ <=> Diphosphate + CDP-glucose  (cytosol)

94. CDP glucose 4 6 dehydratase (CDPGLC46DH), EC 4.2.1.45
   CDP-glucose => H2O + CDP-4-dehydro-6-deoxy-D-glucose  (cytosol)

95. CDP 4 dehydro 6 deoxyglucose reductase (CDP4D6DGLCRx)
   H+ + NADH + CDP-4-dehydro-6-deoxy-D-glucose => H2O + NAD+ + CDP-4-dehydro-3-6-dideoxy-D-glucose  (cytosol)

96. CDP abequose synthase (CDPABEQS)
   H+ + NADH + CDP-4-dehydro-3-6-dideoxy-D-glucose => NAD+ + CDP-abequose  (cytosol)

97. Glucose-1-phosphate thymidylyltransferase (G1PTT), EC 2.7.7.24
   DTTP + D-Glucose 1-phosphate + H+ => DTDPglucose + Diphosphate  (cytosol)
   Genes: WP_013563930.1 or WP_044254111.1

98. DTDPglucose 4,6-dehydratase (TDPGDH), EC 4.2.1.46
   DTDPglucose => DTDP-4-dehydro-6-deoxy-D-glucose + H2O  (cytosol)
   Genes: WP_013563792.1 or WP_013563842.1 or WP_013564323.1 or WP_081459129.1

99. DTDP-4-dehydrorhamnose 3,5-epimerase (TDPDRE), EC 5.1.3.13
   DTDP-4-dehydro-6-deoxy-D-glucose => DTDP-4-dehydro-6-deoxy-L-mannose  (cytosol)
   Genes: WP_013564325.1

100. DTDP-4-dehydrorhamnose reductase (TDPDRR), EC 1.1.1.133
   DTDP-4-dehydro-6-deoxy-L-mannose + H+ + NADPH => DTDP-L-rhamnose + NADP+  (cytosol)
   Genes: WP_013565497.1 or WP_013565868.1

101. Glutamine-fructose-6-phosphate transaminase (GF6PTA), EC 2.6.1.16
   D-Fructose 6-phosphate + L-Glutamine => D-Glucosamine 6-phosphate + L-Glutamate  (cytosol)
   Genes: WP_013563351.1

102. Phosphoglucosamine mutase (PGAMT), EC 5.4.2.10
   D-Glucosamine 1-phosphate <=> D-Glucosamine 6-phosphate  (cytosol)

103. O-antigen Acetyl-Transferase (OACT)
   Acetyl-CoA + Undecaprenyl diphosphate galactose-rhamnose-mannose-abequose => CoA + Undecaprenyl diphosphate galactose-rhamnose-mannose-abequose-acetyl  (cytosol)

104. Undecaprenyl-diphosphatase (UDCPDP)
   H2O + Undecaprenyl diphosphate => H+ + Phosphate + Undecaprenyl phosphate  (cytosol)
   Genes: WP_013563828.1

105. Undecaprenyl phosphate 4-amino-4-deoxy L-arabinose synthase (UPLA4NT)
   Undecaprenyl phosphate + Uridine 5''-diphospho-{beta}-4-deoxy-4-amino-L-arabinose => Undecaprenyl phosphate-4-amino-4-deoxy-L-arabinose + UDP  (cytosol)
   Genes: WP_013566547.1 or WP_081458880.1

106. Undecaprenyl-diphosphatase (periplasm) (UDCPDPex)
   H2O + Undecaprenyl diphosphate => H+ + Phosphate + Undecaprenyl phosphate  (extracellular space)
   Genes: WP_013563828.1

107. UDPglucose 6-dehydrogenase (UDPGD), EC 1.1.1.22
   H2O + 2 NAD+ + UDPglucose => 3 H+ + 2 NADH + UDP-D-glucuronate  (cytosol)
   Genes: WP_013555148.1 or WP_013562946.1

108. GDP-mannose phyrophosphatase (GDPMNP), EC 3.6.1.21
   GDP-D-mannose + H2O => GMP + 2 H+ + D-Mannose 1-phosphate  (cytosol)

109. Mannose-1-phosphate guanylyltransferase (GDP) (MAN1PT2), EC 2.7.7.22
   GDP + H+ + D-Mannose 1-phosphate => GDP-D-mannose + Phosphate  (cytosol)
   Genes: WP_013563265.1

Genes: WP_013563630.1, WP_013563737.1, WP_044253205.1, WP_013563335.1, WP_013564793.1, WP_013565619.1, WP_052298776.1, WP_013564113.1, WP_013564839.1, WP_013564873.1, WP_013563922.1, WP_052298716.1, WP_013564114.1, WP_013565237.1, WP_081458927.1, WP_013563350.1, WP_013565948.1, WP_013563930.1, WP_044254111.1, WP_013563351.1, WP_013563265.1, WP_013564325.1, WP_013565497.1, WP_013565868.1, WP_013563792.1, WP_013563842.1, WP_013564323.1, WP_081459129.1, WP_013566245.1, WP_013563828.1, WP_013555148.1, WP_013562946.1, WP_013566547.1, WP_081458880.1